Pathway: Carotenoid biosynthesis - Methylococcus capsulatus
KEGG pathway mca00906
Organism: Methylococcus capsulatus (Prokaryotes > Bacteria > other Gammaproteobacteria > Methylococcus)
Genes are placed on KEGG's reference pathway by orthology. The organism may not use every step.
Class: Metabolism > Metabolism of terpenoids and polyketides

[Reactions]
trans,trans-Farnesyl diphosphate => Presqualene diphosphate. 2 trans,trans-Farnesyl diphosphate <=> Diphosphate + Presqualene diphosphate (R00702, EC 2.5.1.96). Catalysed by 4,4'-diapophytoene synthase: sqs (MCA0813).
Presqualene diphosphate => 4,4'-Diapophytoene. Presqualene diphosphate <=> 4,4'-Diapophytoene + Diphosphate (R09793, EC 2.5.1.96). Catalysed by 4,4'-diapophytoene synthase: sqs.
